GPS2
Organism: Homo sapiens
Evidence: text mining, prediction, high-throughput screens or automatic expansion of pathway diagrams; not curated as such by hand
Identifier: Q13227
Protein name: G protein pathway suppressor 2

Text-mined or predicted regulation:
ESR1 (Estrogen receptor) induces transcription of GPS2 [ExTRI, PAZAR, DoRothEA confidence D; PMID 19858209]
GTF3A (Transcription factor IIIA) induces transcription of GPS2 [ExTRI; PMID 11217081]
KLF2 (Krueppel-like factor 2) induces transcription of GPS2 [ExTRI; PMID 11217081]
KLF5 (Krueppel-like factor 5) induces transcription of GPS2 [ExTRI; PMID 11217081]
PHF20 (PHD finger protein 20) induces transcription of GPS2 [ExTRI; PMID 11217081]
Transcription factors without a cited paper, each regulates transcription of GPS2: CTCF, ETS1 [PAZAR, DoRothEA confidence D]; ELF1, GABPA [ENCODE-proximal]